Pathway: Glycosaminoglycan biosynthesis - chondroitin sulfate / dermatan sulfate - Helicoverpa armigera (cotton bollworm)
KEGG pathway haw00532
Organism: Helicoverpa armigera (cotton bollworm) (Eukaryotes > Animals > Insects > Lepidoptera)
Projected from a reference pathway through KEGG orthologs, so not all of it need apply to this organism.
Class: Metabolism > Glycan biosynthesis and metabolism

## Glycosaminoglycan biosynthesis, linkage tetrasaccharide (module M00057, complete in this genome)
1. [Protein]-L-serine => (Xyl)1 (Ser)1. UDP-D-xylose + [Protein]-L-serine <=> UDP + G00154 (R05925, EC 2.4.2.26). Catalysed by protein xylosyltransferase: oxt (110370094).
2. (Xyl)1 (Ser)1 => (Gal)1 (Xyl)1 (Ser)1. UDP-D-galactose + G00154 <=> UDP + G00155 (R05926, EC 2.4.1.133). Catalysed by xylosylprotein 4-beta-galactosyltransferase: 110381565.
3. (Gal)1 (Xyl)1 (Ser)1 => (Gal)2 (Xyl)1 (Ser)1. UDP-D-galactose + G00155 <=> UDP + G00156 (R05927, EC 2.4.1.134). Catalysed by galactosylxylosylprotein 3-beta-galactosyltransferase: beta3GalTII (110383736).
4. (Gal)2 (Xyl)1 (Ser)1 => (Gal)2 (GlcA)1 (Xyl)1 (Ser)1. UDP-D-glucuronate + G00156 <=> UDP + G00157 (R05928, EC 2.4.1.135). Catalysed by galactosylgalactosylxylosylprotein 3-beta-glucuronosyltransferase 3: GlcAT-I (110384556).

## Glycosaminoglycan biosynthesis, chondroitin sulfate backbone (module M00058, partly present)
1. (Gal)2 (GlcA)1 (Xyl)1 (Ser)1 => (Gal)2 (GalNAc)1 (GlcA)1 (Xyl)1 (Ser)1. Reaction R05929. No gene is listed for this step.
2. (Gal)2 (GalNAc)1 (GlcA)1 (Xyl)1 (Ser)1 => (Gal)2 (GalNAc)1 (GlcA)2 (Xyl)1 (Ser)1. UDP-D-glucuronate + G00158 <=> UDP + G00159 (R05931, EC 2.4.1.226). Catalysed by chondroitin polymerizing factor: Chpf (110374938); chondroitin sulfate synthase: Chsy (110381968).
3. (Gal)2 (GalNAc)1 (GlcA)2 (Xyl)1 (Ser)1 => (Gal)2 (GalNAc)2 (GlcA)2 (Xyl)1 (Ser)1. UDP-N-acetyl-D-galactosamine + G00159 <=> UDP + G00160 (R05932, EC 2.4.1.175). Catalysed by chondroitin polymerizing factor: Chpf; chondroitin sulfate synthase: Chsy.

## Other genes on the map
- 110378764: chondroitin 4-sulfotransferase 11 [K01017; EC 2.8.2.5]

## Modules complete in this genome
- Glycosaminoglycan biosynthesis, linkage tetrasaccharide (M00057)
